MapMan bin: Protein homeostasis > protein quality control > ER Quality Control (ERQC) machinery > calnexin/calreticulin chaperone system > UDP-glucose glycoprotein glucosyltransferase (UGGT)
Species: Trochodendron aralioides
Database: MapMan bin assignment (PLAZA 5.0)
Identifier: 19.1.1.1.2
Parent bin: Protein homeostasis > protein quality control > ER Quality Control (ERQC) machinery > calnexin/calreticulin chaperone system

Genes assigned to this bin (1):
- TAR381G0967
